Thiamine metabolism in Barnesiella viscericola DSM 18177
Subsystem of AGORA2 Barnesiella viscericola DSM 18177, a genome-scale metabolic model of Barnesiella viscericola DSM 18177, version 2.01. It holds 7 reactions and 6 genes.

1. 4-amino-5-hydroxymethyl-2-methylpyrimidine synthetase
   5-amino-1-(5-phospho-D-ribosyl)imidazole + H2O → 4-Amino-5-hydroxymethyl-2-methylpyrimidine + glycolaldehyde + 0.5 O2 + phosphate  (cytosol)
   Genes: thiC

2. hydroxymethylpyrimidine kinase (ATP), EC 2.7.1.49
   4-Amino-5-hydroxymethyl-2-methylpyrimidine + ATP → 4-Amino-2-methyl-5-phosphomethylpyrimidine + ADP + H+  (cytosol)
   Genes: thiD

3. phosphomethylpyrimidine kinase, EC 2.7.4.7
   4-Amino-2-methyl-5-phosphomethylpyrimidine + ATP → 2-Methyl-4-amino-5-hydroxymethylpyrimidine diphosphate + ADP  (cytosol)
   Genes: thiD

4. thiamine-phosphate diphosphorylase, EC 2.5.1.3
   2-Methyl-4-amino-5-hydroxymethylpyrimidine diphosphate + 4-Methyl-5-(2-phosphoethyl)-thiazole + H+ → Diphosphate + Thiamin monophosphate  (cytosol)
   Genes: BARVI_RS00275

5. thiamine-phosphate kinase, EC 2.7.4.16
   ATP + Thiamin monophosphate → ADP + Thiamine diphosphate  (cytosol)
   Genes: thiL

6. 4-amino-2-methyl-5-phosphomethylpyrimidine synthetase
   5-amino-1-(5-phospho-D-ribosyl)imidazole + H2O + NAD+ → 4-Amino-2-methyl-5-phosphomethylpyrimidine + 2 Formate + 3 H+ + NADH  (cytosol)

7. thiazole phosphate synthesis
   ATP + L-cysteine + 1-deoxy-D-xylulose 5-phosphate + L-tyrosine → 4-Hydroxy-benzyl alcohol + 4-Methyl-5-(2-phosphoethyl)-thiazole + L-alanine + AMP + CO2 + H2O + H+ + Diphosphate  (cytosol)
   Genes: BARVI_RS00255 and unknown genes and BARVI_RS00270

Genes: thiC, thiD, BARVI_RS00255, BARVI_RS00270, thiL, BARVI_RS00275